KDO(2)-lipid A biosynthesis in Ancylobacter aquaticus

Class: Glycolipid biosynthesis. Proteins placed by automatic annotation (unreviewed entries).

Other members. Genes: acpP (EV667_1718, A0A4R1I842)
